NAD metabolism in Dorea formicigenerans ERR2221255
Subsystem of AGORA2 Dorea formicigenerans ERR2221255, a genome-scale metabolic model of Dorea formicigenerans ERR2221255, version 2.01. It holds 17 reactions and 12 genes.

reaction | equation | compartment | EC | gene rule | PMID
ASPO1: L-aspartate oxidase | L-aspartate + H2O + O2 → Hydrogen peroxide + Ammonium + Oxaloacetate | cytosol | 1.4.3.16 | ERR2221255.contigs.RAST.CDS.3290 | -
ASPO5: L-aspartate oxidase | L-aspartate + Fumarate → H+ + Iminoaspartate + Succinate | cytosol | 1.4.3.16 | - | -
QULNS: quinolinate synthase | Dihydroxyacetone phosphate + Iminoaspartate → 2 H2O + phosphate + quinolinate(2-) | cytosol | 4.1.99.- | ERR2221255.contigs.RAST.CDS.3291 | -
NNDPR: Nicotinate-Nucleotide Diphosphorylase (Carboxylating) | 2 H+ + 5-Phospho-alpha-D-ribose 1-diphosphate + quinolinate(2-) → CO2 + Nicotinate D-ribonucleotide + Diphosphate | cytosol | 2.4.2.19 | ERR2221255.contigs.RAST.CDS.3289 | -
NNATr: Nicotinate-Nucleotide Adenylyltransferase | ATP + H+ + Nicotinate D-ribonucleotide → Deamino-NAD+ + Diphosphate | cytosol | 2.7.7.1, 2.7.7.18 | ERR2221255.contigs.RAST.CDS.3223 | -
NADS1: NAD synthase (nh3) | ATP + Deamino-NAD+ + Ammonium → AMP + H+ + NAD+ + Diphosphate | cytosol | 6.3.1.5, 6.3.5.1 | ERR2221255.contigs.RAST.CDS.2984 | -
NADS2: NAD Synthase (Glutamine-Hydrolysing) | ATP + Deamino-NAD+ + L-glutamine + H2O → AMP + L-glutamate + H+ + NAD+ + Diphosphate | cytosol | 6.3.5.1 | ERR2221255.contigs.RAST.CDS.2984 | -
NNDMBRT: Nicotinate-nucleotide dimethylbenzimidazole phosphoribosyltransferase | 5,6-Dimethylbenzimidazole + Nicotinate D-ribonucleotide → N1-(5-Phospho-alpha-D-ribosyl)-5,6-dimethylbenzimidazole + H+ + Nicotinate | cytosol | 2.4.2.21 | ERR2221255.contigs.RAST.CDS.910 | -
NAPRT: NAPRTase | H+ + Nicotinate + 5-Phospho-alpha-D-ribose 1-diphosphate → Nicotinate D-ribonucleotide + Diphosphate | cytosol | 2.4.2.11 | ERR2221255.contigs.RAST.CDS.1248 | -
NT5C: Nicotinate D-Ribonucleotide Phosphohydrolase | H2O + Nicotinate D-ribonucleotide → Nicotinate D-ribonucleoside + phosphate | cytosol | 3.1.3.-, 3.1.3.5 | ERR2221255.contigs.RAST.CDS.2725 | -
NP1_r: nucleotide phosphatase | H+ + Nicotinate + alpha-D-Ribose 1-phosphate ⇌ Nicotinate D-ribonucleoside + phosphate | cytosol | 2.4.2.1 | ERR2221255.contigs.RAST.CDS.2429 | -
ASPO6: L-aspartate oxidase | L-aspartate + O2 → Hydrogen peroxide + H+ + Iminoaspartate | cytosol | 1.4.3.16 | ERR2221255.contigs.RAST.CDS.3290 | -
NADK: NAD Kinase | ATP + NAD+ → ADP + H+ + NADP+ | cytosol | 2.7.1.23 | ERR2221255.contigs.RAST.CDS.2336 | -
NADK2: NAD kinase (dTTP) | dTTP + NAD+ → dTDP + H+ + NADP+ | cytosol | 2.7.1.23 | ERR2221255.contigs.RAST.CDS.2336 | -
NMNAT: nicotinamide-nucleotide adenylyltransferase | ATP + H+ + NMN → NAD+ + Diphosphate | cytosol | 2.7.7.1, 2.7.7.18 | ERR2221255.contigs.RAST.CDS.2100 | -
PNP: Purine-Nucleoside Phosphorylase | phosphate + N-Ribosylnicotinamide ⇌ H+ + Nicotinamide + alpha-D-Ribose 1-phosphate | cytosol | 2.4.2.-, 2.4.2.1 | ERR2221255.contigs.RAST.CDS.2429 | -
NNAM: nicotinamidase | H2O + Nicotinamide → Nicotinate + Ammonium | cytosol | 3.5.1.19 | ERR2221255.contigs.RAST.CDS.3073 | -